Lipoprotein biosynthesis (signal peptide cleavage) in Leeuwenhoekiella aestuarii

Class: Protein modification. Proteins placed by automatic annotation (unreviewed entries).

Other members. Genes: lspA (DSM04_101323, A0A4Q0NZV2)
